Phosphatidylinositol phosphate biosynthesis in Nocardia farcinica IFM 10152

Class: Phospholipid metabolism. Proteins placed by automatic annotation (unreviewed entries).

Member. Genes: NFA_37100 (Q5YTD3)
  1,2-di-(9Z-octadecenoyl)-sn-glycero-3-cytidine-5'-diphosphate + 1D-myo-inositol 3-phosphate = 1,2-di-(9Z-octadecenoyl)-sn-glycero-3-phospho-(1D-myo-inositol-3-phosphate) + CMP + H(+) [RHEA:61216]
  a CDP-1,2-diacyl-sn-glycerol + 1D-myo-inositol 3-phosphate = a 1,2-diacyl-sn-glycero-3-phospho-(1D-myo-inositol-3-phosphate) + CMP + H(+) [RHEA:60504]
